Hexose metabolism in Sorangium cellulosum So ce56

Class: Carbohydrate metabolism. Proteins placed by automatic annotation (unreviewed entries).

Member: aldose 1-epimerase (EC 5.1.3.3). Genes: galM2 (sce0968, A9EUS1), galM1 (sce8213, A9FN19)
  alpha-D-glucose = beta-D-glucose [RHEA:10264]
